L-leucine biosynthesis in Hondaea fermentalgiana

Class: Amino-acid biosynthesis. Proteins placed by automatic annotation (unreviewed entries).

Sub-pathway: L-leucine from 3-methyl-2-oxobutanoate
Step 2 of 4: 3-isopropylmalate dehydratase (EC 4.2.1.33). Genes: FCC1311_097852 (A0A2R5GRQ7)
  (2R,3S)-3-isopropylmalate = (2S)-2-isopropylmalate [RHEA:32287]

Not placed at a step:
Other members. Genes: FCC1311_100642 (A0A2R5GZD9)
